Pentose and glucuronate interconversions - Acinetobacter radioresistens
KEGG pathway arj00040
Organism: Acinetobacter radioresistens (Prokaryotes > Bacteria > other Gammaproteobacteria > Acinetobacter)
Genes are placed on KEGG's reference pathway by orthology. The organism may not use every step.
Only part of this genome's gene assignments is listed here.
Class: Metabolism > Carbohydrate metabolism

Reactions
UDP-glucose <=> UDP-glucuronate. UDP-glucose + H2O + 2 NAD+ <=> UDP-glucuronate + 2 NADH + 2 H+ (R00286, EC 1.1.1.22). Catalysed by UDPglucose 6-dehydrogenase: DOM24_00320.
D-Glucose 1-phosphate => UDP-glucose. UTP + D-Glucose 1-phosphate <=> Diphosphate + UDP-glucose (R00289, EC 2.7.7.9). Catalysed by UTP--glucose-1-phosphate uridylyltransferase: galU (DOM24_00315).
D-Ribulose 5-phosphate <=> D-Xylulose 5-phosphate (R01529, EC 5.1.3.1). Catalysed by ribulose-phosphate 3-epimerase: DOM24_11980.
